# Arginine and proline metabolism - Microbacterium lemovicicum
KEGG pathway mlv00330
Organism: Microbacterium lemovicicum (Prokaryotes > Bacteria > Actinomycetota > Microbacterium)
The steps and any description are KEGG's general ones. This genome's genes are matched to them by orthology.
Class: Metabolism > Amino acid metabolism

## Proline biosynthesis, glutamate => proline (module M00015, complete in this genome)
Step 1: L-Glutamate => L-Glutamyl 5-phosphate. ATP + L-Glutamate <=> ADP + L-Glutamyl 5-phosphate (R00239, EC 2.7.2.11). Catalysed by glutamate 5-kinase: proB (CVS47_01550).
Step 2: L-Glutamyl 5-phosphate => L-Glutamate 5-semialdehyde. L-Glutamate 5-semialdehyde + Orthophosphate + NADP+ <=> L-Glutamyl 5-phosphate + NADPH + H+ (R03313, EC 1.2.1.41). Catalysed by glutamate-5-semialdehyde dehydrogenase: proA (CVS47_01549).
Step 3: L-Glutamate 5-semialdehyde <=> (S)-1-Pyrroline-5-carboxylate. L-Glutamate 5-semialdehyde <=> (S)-1-Pyrroline-5-carboxylate + H2O (R03314). Non-enzymatic.
Step 4: (S)-1-Pyrroline-5-carboxylate <=> L-Proline. L-Proline + NADP+ <=> (S)-1-Pyrroline-5-carboxylate + NADPH + H+ (R01251, EC 1.5.1.2). Catalysed by pyrroline-5-carboxylate reductase: proC_2 (CVS47_02622).

## Proline degradation, proline => glutamate (module M00970, complete in this genome)
Step 1: L-Proline => (S)-1-Pyrroline-5-carboxylate. L-Proline + Quinone <=> (S)-1-Pyrroline-5-carboxylate + Hydroquinone (R01253, EC 1.5.5.2). Catalysed by RHH-type transcriptional regulator, proline utilization regulon repressor / proline dehydrogenase / delta 1-pyrroline-5-carboxylate dehydrogenase: rocA (CVS47_02995).
Step 2: (S)-1-Pyrroline-5-carboxylate <=> L-Glutamate 5-semialdehyde. L-Glutamate 5-semialdehyde <=> (S)-1-Pyrroline-5-carboxylate + H2O (R03314). Non-enzymatic.
Step 3: L-Glutamate 5-semialdehyde => L-Glutamate. L-Glutamate 5-semialdehyde + NADP+ + H2O <=> L-Glutamate + NADPH + H+ (R13148, EC 1.2.1.88). Catalysed by RHH-type transcriptional regulator, proline utilization regulon repressor / proline dehydrogenase / delta 1-pyrroline-5-carboxylate dehydrogenase: rocA.

## Proline metabolism (module M00972, partly present)
Step 1: L-Ornithine <=> L-Glutamate 5-semialdehyde. L-Ornithine + 2-Oxoglutarate <=> L-Glutamate 5-semialdehyde + L-Glutamate (R00667, EC 2.6.1.13). Catalysed by ornithine--oxo-acid transaminase: rocD (CVS47_02992).
Step 2: L-Glutamate 5-semialdehyde <=> (S)-1-Pyrroline-5-carboxylate. L-Glutamate 5-semialdehyde <=> (S)-1-Pyrroline-5-carboxylate + H2O (R03314). Non-enzymatic.
Step 3: (S)-1-Pyrroline-5-carboxylate <=> L-Proline. L-Proline + NAD+ <=> (S)-1-Pyrroline-5-carboxylate + NADH + H+ (R01248, EC 1.5.1.2). Catalysed by pyrroline-5-carboxylate reductase: proC_2. Alternatively: Reaction R01251 (proC_2), as in step 4 of module M00015.
Step 4: L-Proline => (S)-1-Pyrroline-5-carboxylate. Reaction R01253 (rocA), as in step 1 of module M00970.

## Polyamine biosynthesis, arginine => ornithine => putrescine (module M00134, partly present)
Step 1: L-Arginine => L-Ornithine. L-Arginine + H2O <=> L-Ornithine + Urea (R00551, EC 3.5.3.1). Catalysed by arginase: arg (CVS47_00851). Alternatively: L-Arginine + 2 H2O <=> L-Ornithine + CO2 + 2 Ammonia (R13308, EC 3.5.3.27). Catalysed by arginine dihydrolase: CVS47_02993.
Step 2: L-Ornithine => Putrescine. Reaction R00670. No gene is listed for this step.

## Further reactions
  N4-Acetylaminobutanal => 4-Acetamidobutanoate. N4-Acetylaminobutanal + NAD+ + H2O <=> 4-Acetamidobutanoate + NADH + H+ (R05050, EC 1.2.1.3). Catalysed by aldehyde dehydrogenase (NAD+): aldA (CVS47_00999).
  4-Guanidinobutanamide => 4-Guanidinobutanoate. 4-Guanidinobutanamide + H2O <=> 4-Guanidinobutanoate + Ammonia (R03180, EC 3.5.1.4). Catalysed by amidase: gatA_2 (CVS47_02391), gatA_3 (CVS47_02411), mdlY (CVS47_02794).
  Agmatine => N-Carbamoylputrescine. Agmatine + H2O <=> N-Carbamoylputrescine + Ammonia (R01416, EC 3.5.3.12). Catalysed by agmatine deiminase: aguA (CVS47_02796).
  Putrescine => 4-Aminobutyraldehyde. Putrescine + Oxygen + H2O <=> 4-Aminobutyraldehyde + Ammonia + Hydrogen peroxide (R01151, EC 1.4.3.10). Catalysed by putrescine oxidase: puo_2 (CVS47_02505).
  4-Aminobutyraldehyde => 4-Aminobutanoate. 4-Aminobutyraldehyde + NADP+ + H2O <=> 4-Aminobutanoate + NADPH + H+ (R01986, EC 1.2.1.3). Catalysed by aldehyde dehydrogenase (NAD+): aldA.
  4-Aminobutyraldehyde => 4-Aminobutanoate. 4-Aminobutyraldehyde + NAD+ + H2O <=> 4-Aminobutanoate + NADH + H+ (R02549, EC 1.2.1.3). Catalysed by aldehyde dehydrogenase (NAD+): aldA.
  Putrescine => N-Acetylputrescine. Acetyl-CoA + Putrescine <=> CoA + N-Acetylputrescine (R01154, EC 2.3.1.57). Catalysed by diamine N-acetyltransferase: CVS47_00637.
  N-Methylhydantoin <=> N-Carbamoylsarcosine. ATP + N-Methylhydantoin + 2 H2O <=> ADP + Orthophosphate + N-Carbamoylsarcosine (R03187, EC 3.5.2.14). Catalysed by N-methylhydantoinase B: apc4 (CVS47_00307).
  L-Glutamate 5-semialdehyde => L-Glutamate. L-Glutamate 5-semialdehyde + NAD+ + H2O <=> L-Glutamate + NADH + H+ (R00245, EC 1.2.1.88). Catalysed by RHH-type transcriptional regulator, proline utilization regulon repressor / proline dehydrogenase / delta 1-pyrroline-5-carboxylate dehydrogenase: rocA.
  (S)-1-Pyrroline-5-carboxylate => L-Glutamate. (S)-1-Pyrroline-5-carboxylate + NAD+ + 2 H2O <=> L-Glutamate + NADH + H+ (R00707, EC 1.2.1.88). Catalysed by RHH-type transcriptional regulator, proline utilization regulon repressor / proline dehydrogenase / delta 1-pyrroline-5-carboxylate dehydrogenase: rocA.
  L-1-Pyrroline-3-hydroxy-5-carboxylate => Hydroxyproline. Hydroxyproline + NAD+ <=> L-1-Pyrroline-3-hydroxy-5-carboxylate + NADH + H+ (R03291, EC 1.5.1.2). Catalysed by pyrroline-5-carboxylate reductase: proC_2.
  L-1-Pyrroline-3-hydroxy-5-carboxylate => Hydroxyproline. Hydroxyproline + NADP+ <=> L-1-Pyrroline-3-hydroxy-5-carboxylate + NADPH + H+ (R03293, EC 1.5.1.2). Catalysed by pyrroline-5-carboxylate reductase: proC_2.
  L-4-Hydroxyglutamate semialdehyde => L-erythro-4-Hydroxyglutamate. L-erythro-4-Hydroxyglutamate + NADH + H+ <=> L-4-Hydroxyglutamate semialdehyde + NAD+ + H2O (R05051, EC 1.2.1.88). Catalysed by RHH-type transcriptional regulator, proline utilization regulon repressor / proline dehydrogenase / delta 1-pyrroline-5-carboxylate dehydrogenase: rocA.
  L-erythro-4-Hydroxyglutamate => (4R)-4-Hydroxy-2-oxoglutarate. L-erythro-4-Hydroxyglutamate + 2-Oxoglutarate <=> (4R)-4-Hydroxy-2-oxoglutarate + L-Glutamate (R05052, EC 2.6.1.1). Catalysed by aspartate aminotransferase: aspC_2 (CVS47_02478), CVS47_02518.
  L-1-Pyrroline-3-hydroxy-5-carboxylate => L-erythro-4-Hydroxyglutamate. L-1-Pyrroline-3-hydroxy-5-carboxylate + NAD+ + 2 H2O <=> L-erythro-4-Hydroxyglutamate + NADH + H+ (R04444, EC 1.2.1.88). Catalysed by RHH-type transcriptional regulator, proline utilization regulon repressor / proline dehydrogenase / delta 1-pyrroline-5-carboxylate dehydrogenase: rocA.
  L-1-Pyrroline-3-hydroxy-5-carboxylate => L-erythro-4-Hydroxyglutamate. L-1-Pyrroline-3-hydroxy-5-carboxylate + NADP+ + 2 H2O <=> L-erythro-4-Hydroxyglutamate + NADPH + H+ (R04445, EC 1.2.1.88). Catalysed by RHH-type transcriptional regulator, proline utilization regulon repressor / proline dehydrogenase / delta 1-pyrroline-5-carboxylate dehydrogenase: rocA.
  Peptide => L-Proline. Peptide + H2O <=> L-Proline + Peptide (R00135, EC 3.4.11.5). Catalysed by proline iminopeptidase: pip (CVS47_00176).

## Modules complete in this genome
  Proline biosynthesis, glutamate => proline (M00015)
  Proline degradation, proline => glutamate (M00970)
